MapMan bin: Cytoskeleton organisation > microtubular network > microtubule Tubulin heterodimer formation > Augmin gamma-Tubulin Ring Complex recruiting complex > component AUG8
Species: Lonicera japonica
Database: MapMan bin assignment (PLAZA 5.0)
Identifier: 20.1.2.2.8
Parent bin: Cytoskeleton organisation > microtubular network > microtubule Tubulin heterodimer formation > Augmin gamma-Tubulin Ring Complex recruiting complex

Genes assigned to this bin (1):
- Lj7A462T54
